Purine salvage in cyanobacterium endosymbiont of Epithemia turgida

Genome GCF_000829235.1 (Cyanobacteriota); 2 of 5 orthologous groups present.

- XapA, Purine nucleoside phosphorylase (COG0005; EC 2.4.2.1): ETSB_RS05180 (WP_044106719.1, 294 aa)
  (1) a purine D-ribonucleoside + phosphate = a purine nucleobase + alpha-D-ribose 1-phosphate. (2) a purine 2'-deoxy-D-ribonucleoside + phosphate = a purine nucleobase + 2-deoxy-alpha-D-ribose 1-phosphate
- Apt, Adenine/guanine phosphoribosyltransferases (COG0503; EC 2.4.2.7): ETSB_RS01335 (WP_044105852.1, 172 aa)
  AMP + diphosphate = 5-phospho-alpha-D-ribose 1-diphosphate + adenine
Not found in this genome: DeoD (COG0813), HptA (COG0634), Hpt1 (COG2236)
